L-leucine biosynthesis in Sulfuritalea hydrogenivorans sk43H

Class: Amino-acid biosynthesis. Proteins placed by automatic annotation (unreviewed entries).

Sub-pathway: L-leucine from 3-methyl-2-oxobutanoate
Step 1 of 4: 2-isopropylmalate synthase (EC 2.3.3.13). Genes: leuA (SUTH_02700, W0SGR3)
  3-methyl-2-oxobutanoate + acetyl-CoA + H2O = (2S)-2-isopropylmalate + CoA + H(+) [RHEA:21524]
Step 2 of 4: 3-isopropylmalate dehydratase (EC 4.2.1.33). Genes: leuD (SUTH_01297, W0SDS7), leuC (SUTH_01295, W0SE89)
  (2R,3S)-3-isopropylmalate = (2S)-2-isopropylmalate [RHEA:32287]
Step 3 of 4: 3-isopropylmalate dehydrogenase (EC 1.1.1.85). Genes: leuB (SUTH_01298, W0SH80)
  (2R,3S)-3-isopropylmalate + NAD(+) = 4-methyl-2-oxopentanoate + CO2 + NADH [RHEA:32271]
Step 4 of 4: branched-chain-amino-acid transaminase (EC 2.6.1.42). Genes: ilvE2 (SUTH_00814, W0SCG5)
  L-valine + 2-oxoglutarate = 3-methyl-2-oxobutanoate + L-glutamate [RHEA:24813]
  L-leucine + 2-oxoglutarate = 4-methyl-2-oxopentanoate + L-glutamate [RHEA:18321]
  L-isoleucine + 2-oxoglutarate = (S)-3-methyl-2-oxopentanoate + L-glutamate [RHEA:24801]
